PHT1;1
Organism: Arabidopsis thaliana

Ligands in cell-cell communication lists:
1. GGH1 (Gamma-glutamyl hydrolase 1): listed by PlantPhoneDB; from STRING
2. GGH2 (Gamma-glutamyl hydrolase 2): listed by PlantPhoneDB; from STRING
3. GGH3 (Probable gamma-glutamyl hydrolase 3): listed by PlantPhoneDB; from STRING
4. PAP19 (Purple acid phosphatase 19): listed by PlantPhoneDB; from STRING